Organism: Arabidopsis thaliana
Source: MapMan bin assignment (MapMan store resource 532)

Genes assigned to this bin (4):
AT5G66220, AT5G66230, CHIL, TT5

MapMan bin: Secondary metabolism > phenolics > flavonoid biosynthesis > flavanones > chalcone isomerase
Identifier: 9.2.2.3.1
Parent bin: Secondary metabolism > phenolics > flavonoid biosynthesis > flavanones
